Organism: Brassica oleracea
Source: MapMan bin assignment (PLAZA 5.0)

Genes assigned to this bin (1):
- BolC9t58204H

MapMan bin: Secondary metabolism > terpenoids > methylerythritol phosphate (MEP) pathway > 4-hydroxy-3-methylbut-2-enyl diphosphate synthase
Identifier: 9.1.2.7
Parent bin: Secondary metabolism > terpenoids > methylerythritol phosphate (MEP) pathway
